Other types of O-glycan biosynthesis - Sphingomonas psychrotolerans
KEGG pathway sphc00514
Organism: Sphingomonas psychrotolerans (Prokaryotes > Bacteria > Alphaproteobacteria > Sphingomonas)
The steps and any description are KEGG's general ones. This genome's genes are matched to them by orthology.
Class: Metabolism > Glycan biosynthesis and metabolism

O-linked glycosylation is the attachment of monosaccharides to the hydroxyl groups of amino acids, mostly serine and threonine, and is found in eukaryotes, archaea and bacteria. O-glycans exhibit diverse types of modifications where the innermost monosaccharide is N-acetylgalactosamine (map00512), mannose in mammals (map00515), and others (this map) including N-acetylglucosamine, fucose, glucose, galactose, mannose in yeast and arabinose in plants.

Reactions:
Dolichyl phosphate D-mannose + [Protein]-L-serine <=> Dolichyl phosphate + G13027 (R07620, EC 2.4.1.109). Catalysed by dolichyl-phosphate-mannose-protein mannosyltransferase: CVN68_10335.
UDP-N-acetyl-D-glucosamine + [Protein]-L-serine <=> UDP + G12573 (R09304, EC 2.4.1.255). Catalysed by protein O-GlcNAc transferase: CVN68_21610.
